Organism: Grimontia marina. Proteins placed by automatic annotation (unreviewed entries).

Other members. Genes: efp (GMA8713_03397, A0A128FFT1)

Pathway: polypeptide chain elongation (protein biosynthesis) in Grimontia marina.
